AGORA2 Collinsella aerofaciens ERR2230078, a genome-scale metabolic model of Collinsella aerofaciens ERR2230078: subsystems with one or two reactions

Fatty acid oxidation
1. Acetyl Coenzyme A Acp Transacylase, EC 2.3.1.38
   acyl carrier protein + Acetyl-CoA ⇌ Acetyl-ACP + CoA  (cytosol)
   Genes: ERR2230078.contigs.RAST.CDS.1621 and ERR2230078.contigs.RAST.CDS.1626
2. Malonyl Coenzyme A-Acp Transacylase, EC 2.3.1.85
   acyl carrier protein + Malonyl-CoA ⇌ CoA + Malonyl-[acyl-carrier protein]  (cytosol)
   Genes: ERR2230078.contigs.RAST.CDS.1624

Biotin metabolism
1. biotin-carboxyl-carrier-protein:carbon-dioxide ligase (ADP-forming)
   Holocarboxylase (biotin covalent bound to Lys residue of apoC) + ATP + Bicarbonate → ADP + Carboxybiotin-carboxyl-carrier protein + H+ + phosphate  (cytosol)
   Genes: ERR2230078.contigs.RAST.CDS.1627 and unknown gene and ERR2230078.contigs.RAST.CDS.1629 and unknown gene

Benzoate degradation
1. 4-carboxymuconolactone decarboxylase, EC 4.1.1.44
   2-Carboxy-2,5-dihydro-5-oxofuran-2-acetate + H+ → 5-Oxo-4,5-dihydrofuran-2-acetate + CO2  (cytosol)
   Genes: ERR2230078.contigs.RAST.CDS.1453

tRNA Charging
1. glutamyl-tRNA reductase, EC 1.2.1.70
   L-Glutamyl-tRNA(Glu) + H+ + NADPH → L-Glutamate 1-semialdehyde + NADP+ + tRNA (Glu)  (cytosol)
2. Glutamyl-tRNA synthetase, EC 6.1.1.17
   ATP + L-glutamate + tRNA (Glu) → AMP + L-Glutamyl-tRNA(Glu) + Diphosphate  (cytosol)
   Genes: ERR2230078.contigs.RAST.CDS.1167

Tetrahydrobiopterin metabolism
1. GTP Cyclohydrolase I, EC 3.5.4.16
   GTP + H2O → 7,8-dihydroneopterin 3-triphosphate(4-) + Formate + H+  (cytosol)
   Genes: ERR2230078.contigs.RAST.CDS.504

Miscellaneous
1. Carboxylic Acid Dissociation, EC 4.2.1.1
   CO2 + H2O ⇌ H+ + Bicarbonate  (cytosol)

Plant polysaccharide degradation
1. Inulin degradation by beta-2->1-fructanase
   29 H2O + Chicory inulin → 29 D-Fructose + D-glucose  (cytosol)
2. raffinose hydrolyzing enzyme, EC 3.2.1.26
   H2O + Raffinose → D-Fructose + Melibiose  (cytosol)
   Genes: ERR2230078.contigs.RAST.CDS.1801 or ERR2230078.contigs.RAST.CDS.1799 or ERR2230078.contigs.RAST.CDS.1080

Oxidative phosphorylation
1. Inorganic Diphosphatase, EC 3.6.1.1
   H2O + Diphosphate → H+ + 2 phosphate  (cytosol)
   Genes: ERR2230078.contigs.RAST.CDS.321

Selenoamino acid metabolism
1. Selenophosphate Synthase, EC 2.7.9.3
   ATP + H2O + Selenide → AMP + phosphate + Selenophosphate  (cytosol)
   Genes: ERR2230078.contigs.RAST.CDS.627

Nucleotide sugar metabolism
1. DTDPglucose 4, 6-Dehydratase, EC 4.2.1.46
   dTDP-glucose(2-) → dTDP-4-dehydro-6-deoxy-alpha-D-glucose(2-) + H2O  (cytosol)
   Genes: ERR2230078.contigs.RAST.CDS.1862 or ERR2230078.contigs.RAST.CDS.1188 or ERR2230078.contigs.RAST.CDS.698

ROS detoxification
1. hydrogen peroxide reductase (thioredoxin), EC 1.11.1.7
   Hydrogen peroxide + Reduced thioredoxin → 2 H2O + Oxidized thioredoxin  (cytosol)
   Genes: ERR2230078.contigs.RAST.CDS.404

Sulfur metabolism
1. Thioredoxin reductase (EC 1.8.1.9)
   H+ + NADPH + Oxidized thioredoxin ⇌ NADP+ + Reduced thioredoxin  (cytosol)
   Genes: ERR2230078.contigs.RAST.CDS.1983

Unassigned
1. ATP:(R)-Glycerate 3-Phosphotransferase Ec:2.7.1.31
   ATP + D-glycerate → 3-Phospho-D-glycerate + ADP + H+  (cytosol)
   Genes: ERR2230078.contigs.RAST.CDS.493